Organism: Cucumis sativus L.
Source: MapMan bin assignment (PLAZA 5.0)

Genes assigned to this bin (1):
- CsaV3_3G003980

MapMan bin: Cell wall organisation > sporopollenin > biosynthesis > transcriptional key regulator (MS188)
Identifier: 21.8.1.2
Parent bin: Cell wall organisation > sporopollenin > biosynthesis
